EMBL GEMs Bradyrhizobium oligotrophicum S58: Fructose and mannose metabolism
Organism: Bradyrhizobium oligotrophicum S58
4 reactions and 4 genes.
The model file names no subsystems; reactions are grouped by the subsystem or pathway that their identifiers have in BiGG, VMH, KEGG or MetaCyc, so a group may be only a fragment of its pathway.

reaction | equation | compartment | EC | gene rule | PMID
D Fructose 1 phosphate D glyceraldehyde 3 phosphate lyase | D-Fructose 1-phosphate <=> Dihydroxyacetone phosphate + D-Glyceraldehyde | cytosol | 4.1.2.13 | fba [WP_015664370_1] | -
Mannose 1 phosphate guanylyltransferase | GTP + H+ + D-Mannose 1-phosphate => GDP-D-mannose + Diphosphate | cytosol | 2.7.7.13 | S58_RS00450 [WP_015663252_1] or S58_RS12360 [WP_015665649_1] | -
L-rhamnose transport via proton symport | H+ [extracellular space] + L-Rhamnose [extracellular space] => H+ [cytosol] + L-Rhamnose [cytosol] | several | - | - | -
D sorbitol dehydrogenase  D fructose producing | Nicotinamide adenine dinucleotide + D-Sorbitol => D-Fructose + H+ + Nicotinamide adenine dinucleotide - reduced | cytosol | 1.1.1.15 | S58_RS04915 [WP_015664139_1] | -

Genes: fba, S58_RS00450, S58_RS12360, S58_RS04915